Pentose and glucuronate interconversion in Caulobacter radicis

Class: Carbohydrate metabolism. Proteins placed by automatic annotation (unreviewed entries).

Member: mannonate dehydratase (EC 4.2.1.8). Genes: DDF65_14325 (A0A2T9JDX5), DDF65_06610 (A0A2T9JPI5)
  D-mannonate = 2-dehydro-3-deoxy-D-gluconate + H2O [RHEA:20097]
Member: glucuronate isomerase (EC 5.3.1.12). Genes: uxaC (DDF65_05455, A0A2T9JTT7)
  aldehydo-D-galacturonate = keto-D-tagaturonate [RHEA:27702]
  D-glucuronate = D-fructuronate [RHEA:13049]
